Organism: Notothenia coriiceps. Proteins placed by automatic annotation (unreviewed entries).

Member: phosphatidylinositol-4,5-bisphosphate 3-kinase (EC 2.7.1.153). Genes: LOC104956376 (A0A6I9P3V0), LOC104967191 (A0A6I9Q2D7)
  a 1,2-diacyl-sn-glycero-3-phospho-(1D-myo-inositol-4,5-bisphosphate) + ATP = a 1,2-diacyl-sn-glycero-3-phospho-(1D-myo-inositol-3,4,5-trisphosphate) + ADP + H(+) [RHEA:21292]
Member: phosphatidylinositol-4,5-bisphosphate 3-kinase (EC 2.7.1.153); non-specific serine/threonine protein kinase (EC 2.7.11.1); phosphatidylinositol 3-kinase (EC 2.7.1.137); phosphatidylinositol-4-phosphate 3-kinase (EC 2.7.1.154). Genes: pik3cg (A0A6I9Q4X6)
  a 1,2-diacyl-sn-glycero-3-phospho-(1D-myo-inositol-4,5-bisphosphate) + ATP = a 1,2-diacyl-sn-glycero-3-phospho-(1D-myo-inositol-3,4,5-trisphosphate) + ADP + H(+) [RHEA:21292]
  L-seryl-[protein] + ATP = O-phospho-L-seryl-[protein] + ADP + H(+) [RHEA:17989]
  a 1,2-diacyl-sn-glycero-3-phospho-(1D-myo-inositol) + ATP = a 1,2-diacyl-sn-glycero-3-phospho-(1D-myo-inositol-3-phosphate) + ADP + H(+) [RHEA:12709]
  a 1,2-diacyl-sn-glycero-3-phospho-(1D-myo-inositol 4-phosphate) + ATP = a 1,2-diacyl-sn-glycero-3-phospho-(1D-myo-inositol-3,4-bisphosphate) + ADP + H(+) [RHEA:18373]
Member: phosphatidylinositol-4,5-bisphosphate 3-kinase (EC 2.7.1.153); non-specific serine/threonine protein kinase (EC 2.7.11.1); phosphatidylinositol 3-kinase (EC 2.7.1.137). Genes: LOC104960975 (A0A6I9PPR8)
  a 1,2-diacyl-sn-glycero-3-phospho-(1D-myo-inositol-4,5-bisphosphate) + ATP = a 1,2-diacyl-sn-glycero-3-phospho-(1D-myo-inositol-3,4,5-trisphosphate) + ADP + H(+) [RHEA:21292]
  L-seryl-[protein] + ATP = O-phospho-L-seryl-[protein] + ADP + H(+) [RHEA:17989]
  a 1,2-diacyl-sn-glycero-3-phospho-(1D-myo-inositol) + ATP = a 1,2-diacyl-sn-glycero-3-phospho-(1D-myo-inositol-3-phosphate) + ADP + H(+) [RHEA:12709]
  1-octadecanoyl-2-(5Z,8Z,11Z,14Z)-eicosatetraenoyl-sn-glycero-3-phospho-1D-myo-inositol 4,5-bisphosphate + ATP = 1-octadecanoyl-2-(5Z,8Z,11Z,14Z-eicosatetraenoyl)-sn-glycero-3-phospho-(1D-myo-inositol 3,4,5-triphosphate) + ADP + H(+) [RHEA:43396]
  1,2-dioctanoyl-sn-glycero-3-phospho-(1D-myo-inositol-4,5-bisphosphate) + ATP = 1,2-dioctanoyl-sn-glycero-3-phospho-(1D-myo-inositol-3,4,5-trisphosphate) + ADP + H(+) [RHEA:55632]

Pathway: phosphatidylinositol phosphate biosynthesis (phospholipid metabolism) in Notothenia coriiceps.
